Organism: Zea mays
Source: MapMan bin assignment (PLAZA 5.0)

Genes assigned to this bin (5):
LOC100272565 LOC100286038 LOC103628923 LOC103636228 LOC542523

MapMan bin: RNA biosynthesis > transcriptional regulation > B3  transcription factor superfamily > transcription factor (LAV-ABI3)
Identifier: 15.5.5.5
Parent bin: RNA biosynthesis > transcriptional regulation > B3  transcription factor superfamily
